Ubiquinone biosynthesis in marine gamma proteobacterium HTCC2143

Class: Cofactor biosynthesis. Proteins placed by automatic annotation (unreviewed entries).

Member: 4-hydroxybenzoate polyprenyltransferase (EC 2.5.1.39). Genes: ubiA (GP2143_15226, A0Y915)
  all-trans-octaprenyl diphosphate + 4-hydroxybenzoate = 4-hydroxy-3-(all-trans-octaprenyl)benzoate + diphosphate [RHEA:27782]
Member: 2-methoxy-6-polyprenyl-1,4-benzoquinol methylase (EC 2.1.1.201); demethylmenaquinone methyltransferase (EC 2.1.1.163). Genes: ubiE (GP2143_15046, A0Y8X9)
  a 2-methoxy-6-(all-trans-polyprenyl)benzene-1,4-diol + S-adenosyl-L-methionine = a 5-methoxy-2-methyl-3-(all-trans-polyprenyl)benzene-1,4-diol + S-adenosyl-L-homocysteine + H(+) [RHEA:28286]
  a 2-demethylmenaquinol + S-adenosyl-L-methionine = a menaquinol + S-adenosyl-L-homocysteine + H(+) [RHEA:42640]
Member: 3-demethylubiquinol 3-O-methyltransferase (EC 2.1.1.64); 2-polyprenyl-6-hydroxyphenol methylase (EC 2.1.1.222). Genes: ubiG (GP2143_15551, A0Y980), ubiG (GP2143_10162, A0YDR9)
  a 3-demethylubiquinol + S-adenosyl-L-methionine = a ubiquinol + S-adenosyl-L-homocysteine + H(+) [RHEA:44380]
  a 3-(all-trans-polyprenyl)benzene-1,2-diol + S-adenosyl-L-methionine = a 2-methoxy-6-(all-trans-polyprenyl)phenol + S-adenosyl-L-homocysteine + H(+) [RHEA:31411]
Member: 3-demethoxyubiquinol 3-hydroxylase (EC 1.14.99.60). Genes: coq7 (GP2143_14741, A0Y8R8)
  a 5-methoxy-2-methyl-3-(all-trans-polyprenyl)benzene-1,4-diol + AH2 + O2 = a 3-demethylubiquinol + A + H2O [RHEA:50908]
Other members. Genes: ubiJ (GP2143_15051, A0Y8Y0), ubiB (GP2143_15056, A0Y8Y1), ubiK (GP2143_15811, A0Y9D2), GP2143_16541 (A0Y9S8), GP2143_16546 (A0Y9S9)
